Organism: Rattus norvegicus (translated from human by orthology)
Evidence: text mining, prediction, high-throughput screens or automatic expansion of pathway diagrams; not curated as such by hand

Text-mined or predicted regulation:
Transcription factors without a cited paper, each regulates transcription of [this gene product]: A0A8I5ZMQ8, Egr1, Fos, Hnf4a, Mitf, Tfap2c [PAZAR, DoRothEA confidence D]; A6HRJ3, Mbd2 [ReMap, DoRothEA confidence D]; Ebf1, Zbtb7a [ENCODE-proximal]; Srebf2 [JASPAR, ReMap, DoRothEA confidence C]

Target: A6JT11
Identifier: A6JT11